A KEGG organism pathway
Organism: Nitratiruptor sp. SB155-2 (Prokaryotes > Bacteria > Campylobacterota > Nitratiruptor)
The steps and any description are KEGG's general ones. This genome's genes are matched to them by orthology.

Reaction sequence 1
1) L-Aspartate => 4-Phospho-L-aspartate. ATP + L-Aspartate <=> ADP + 4-Phospho-L-aspartate (R00480, EC 2.7.2.4). Catalysed by aspartate kinase: NIS_1140.
2) 4-Phospho-L-aspartate => L-Aspartate 4-semialdehyde. L-Aspartate 4-semialdehyde + Orthophosphate + NADP+ <=> 4-Phospho-L-aspartate + NADPH + H+ (R02291, EC 1.2.1.11). Catalysed by aspartate-semialdehyde dehydrogenase: NIS_0488.
3) L-Aspartate 4-semialdehyde => (2S,4S)-4-Hydroxy-2,3,4,5-tetrahydrodipicolinate. L-Aspartate 4-semialdehyde + Pyruvate <=> (2S,4S)-4-Hydroxy-2,3,4,5-tetrahydrodipicolinate + H2O (R10147, EC 4.3.3.7). Catalysed by 4-hydroxy-tetrahydrodipicolinate synthase: dapA (NIS_0699).
4) (2S,4S)-4-Hydroxy-2,3,4,5-tetrahydrodipicolinate => 2,3,4,5-Tetrahydrodipicolinate. 2,3,4,5-Tetrahydrodipicolinate + NAD+ + H2O <=> (2S,4S)-4-Hydroxy-2,3,4,5-tetrahydrodipicolinate + NADH + H+ (R04198, EC 1.17.1.8). Catalysed by 4-hydroxy-tetrahydrodipicolinate reductase: dapB (NIS_1548). Alternatively: 2,3,4,5-Tetrahydrodipicolinate + NADP+ + H2O <=> (2S,4S)-4-Hydroxy-2,3,4,5-tetrahydrodipicolinate + NADPH + H+ (R04199, EC 1.17.1.8). Catalysed by 4-hydroxy-tetrahydrodipicolinate reductase: dapB.
5) 2,3,4,5-Tetrahydrodipicolinate => N-Succinyl-2-L-amino-6-oxoheptanedioate. Succinyl-CoA + 2,3,4,5-Tetrahydrodipicolinate + H2O <=> CoA + N-Succinyl-2-L-amino-6-oxoheptanedioate (R04365, EC 2.3.1.117). Catalysed by 2,3,4,5-tetrahydropyridine-2,6-dicarboxylate N-succinyltransferase: NIS_1643.
6) N-Succinyl-2-L-amino-6-oxoheptanedioate <=> N-Succinyl-LL-2,6-diaminoheptanedioate. N-Succinyl-LL-2,6-diaminoheptanedioate + 2-Oxoglutarate <=> N-Succinyl-2-L-amino-6-oxoheptanedioate + L-Glutamate (R04475, EC 2.6.1.17). Catalysed by acetylornithine/N-succinyldiaminopimelate aminotransferase: NIS_1065.
7) N-Succinyl-LL-2,6-diaminoheptanedioate => LL-2,6-Diaminoheptanedioate. N-Succinyl-LL-2,6-diaminoheptanedioate + H2O <=> Succinate + LL-2,6-Diaminoheptanedioate (R02734, EC 3.5.1.18). Catalysed by succinyl-diaminopimelate desuccinylase: dapE (NIS_1237).
8) LL-2,6-Diaminoheptanedioate <=> meso-2,6-Diaminoheptanedioate (R02735, EC 5.1.1.7). Catalysed by diaminopimelate epimerase: dapF (NIS_0102).
9) meso-2,6-Diaminoheptanedioate => L-Lysine. meso-2,6-Diaminoheptanedioate <=> L-Lysine + CO2 (R00451, EC 4.1.1.20). Catalysed by diaminopimelate decarboxylase: NIS_0387, NIS_0498.

Further reactions
meso-2,6-Diaminoheptanedioate => UDP-N-acetylmuramoyl-L-alanyl-gamma-D-glutamyl-meso-2,6-diaminopimelate. ATP + UDP-N-acetylmuramoyl-L-alanyl-D-glutamate + meso-2,6-Diaminoheptanedioate <=> ADP + Orthophosphate + UDP-N-acetylmuramoyl-L-alanyl-gamma-D-glutamyl-meso-2,6-diaminopimelate (R02788, EC 6.3.2.13). Catalysed by UDP-N-acetylmuramoyl-L-alanyl-D-glutamate--2,6-diaminopimelate ligase: murE (NIS_0253).
UDP-N-acetylmuramoyl-L-alanyl-gamma-D-glutamyl-meso-2,6-diaminopimelate => UDP-N-acetylmuramoyl-L-alanyl-D-glutamyl-6-carboxy-L-lysyl-D-alanyl-D-alanine. ATP + UDP-N-acetylmuramoyl-L-alanyl-gamma-D-glutamyl-meso-2,6-diaminopimelate + D-Alanyl-D-alanine <=> ADP + Orthophosphate + UDP-N-acetylmuramoyl-L-alanyl-D-glutamyl-6-carboxy-L-lysyl-D-alanyl-D-alanine (R04617, EC 6.3.2.10). Catalysed by UDP-N-acetylmuramoyl-tripeptide--D-alanyl-D-alanine ligase: NIS_1093.
L-Homoserine <=> L-Aspartate 4-semialdehyde. L-Homoserine + NAD+ <=> L-Aspartate 4-semialdehyde + NADH + H+ (R01773, EC 1.1.1.3). Catalysed by homoserine dehydrogenase: NIS_1553.
L-Homoserine <=> L-Aspartate 4-semialdehyde. L-Homoserine + NADP+ <=> L-Aspartate 4-semialdehyde + NADPH + H+ (R01775, EC 1.1.1.3). Catalysed by homoserine dehydrogenase: NIS_1553.

Compounds on the reference map, across all species
Acetyl-CoA; 2-Oxoglutarate; L-Lysine; L-Aspartate; L-Homoserine; 2-Oxoadipate; L-Aspartate 4-semialdehyde; N6-(L-1,3-Dicarboxypropyl)-L-lysine; LL-2,6-Diaminoheptanedioate; meso-2,6-Diaminoheptanedioate; L-2-Aminoadipate; (R)-2-Hydroxybutane-1,2,4-tricarboxylate; 4-Phospho-L-aspartate; L-2-Amino-6-oxoheptanedioate; 2,3,4,5-Tetrahydrodipicolinate; (Z)-But-1-ene-1,2,4-tricarboxylate; L-2-Aminoadipate 6-semialdehyde; N6-Acetyl-LL-2,6-diaminoheptanedioate; N-Succinyl-LL-2,6-diaminoheptanedioate; N-Succinyl-2-L-amino-6-oxoheptanedioate; UDP-N-acetylmuramoyl-L-alanyl-gamma-D-glutamyl-meso-2,6-diaminopimelate; UDP-N-acetylmuramoyl-L-alanyl-D-glutamyl-6-carboxy-L-lysyl-D-alanyl-D-alanine; alpha-Aminoadipoyl-S-acyl enzyme; N-Acetyl-L-2-amino-6-oxopimelate; L-2-Aminoadipate adenylate; Homoisocitrate; L-Pyrrolysine; LysW-gamma-L-alpha-aminoadipate; LysW-gamma-L-alpha-aminoadipyl 6-phosphate; LysW-gamma-L-alpha-aminoadipate 6-semialdehyde; LysW-gamma-L-lysine; (2S,4S)-4-Hydroxy-2,3,4,5-tetrahydrodipicolinate; (2R,3R)-3-Methylornithine; (2R,3R)-3-Methylornithinyl-N6-lysine; (2R,3R)-3-Methylglutamyl-5-semialdehyde-N6-lysine

This pathway is Lysine biosynthesis - Nitratiruptor sp. SB155-2.
KEGG pathway nis00300
Class: Metabolism > Amino acid metabolism

Modules complete in this genome
Lysine biosynthesis, succinyl-DAP pathway, aspartate => lysine (M00016)

Related pathways
Glycolysis / Gluconeogenesis; Citrate cycle (TCA cycle); Alanine, aspartate and glutamate metabolism; Glycine, serine and threonine metabolism; Peptidoglycan biosynthesis; Pyruvate metabolism
